Organism: Oryza punctata. Proteins placed by automatic annotation (unreviewed entries).

Sub-pathway: succinate from succinyl-CoA (ligase route)
Step 1 of 1: succinate--CoA ligase (ADP-forming) (EC 6.2.1.5). Genes: OPUNC07G18720 (A0A0E0LML8)
  succinate + ATP + CoA = succinyl-CoA + ADP + phosphate [RHEA:17661]

Sub-pathway: fumarate from succinate (eukaryal route)
Step 1 of 1: succinate dehydrogenase (EC 1.3.5.1). Genes: OPUNC07G01980 (A0A0E0LGQ8), OPUNC08G01360 (A0A0E0LQR1), OPUNC09G06740 (A0A0E0M0I7)
  a quinone + succinate = fumarate + a quinol [RHEA:40523]

Pathway: tricarboxylic acid cycle (carbohydrate metabolism) in Oryza punctata.
